Glycosylphosphatidylinositol-anchor biosynthesis in Pavo cristatus

Class: Glycolipid biosynthesis. Proteins placed by automatic annotation (unreviewed entries).

Other members. Genes: ENSPSTG00000000652.1 (A0A8C9EHQ9), ENSPSTG00000001371.1 (A0A8C9EJZ0), ENSPSTG00000002580.1 (A0A8C9ENY7), ENSPSTG00000002795.1 (A0A8C9ER92), ENSPSTG00000002890.1 (A0A8C9ERK6), ENSPSTG00000004159.1 (A0A8C9EUU2), ENSPSTG00000010480.1 (A0A8C9FGX5), ENSPSTG00000016059.1 (A0A8C9G165), ENSPSTG00000017252.1 (A0A8C9G1D1), ENSPSTG00000018402.1 (A0A8C9G5G8), ENSPSTG00000019310.1 (A0A8C9G678), ENSPSTG00000018875.1 (A0A8C9G8L2), ENSPSTG00000003940.1 (A0A8C9L6D6), ENSPSTG00000017204.1 (A0A8C9LEX2)
